Organism: Cajanus Cajan
Source: PigeonpeaCyc enzyme list, placed on PMN pathways by enzyme name (computationally predicted pathway/genome database)

Steps:
1. H+ + L-serine => ethanolamine + CO2 (EC 4.1.1)
   no enzyme is linked to this step in the database
2. ethanolamine + ATP => H+ + O-phosphoethanolamine + ADP (EC 2.7.1.82)
   enzyme: ethanolamine kinase, encoded by CAJAN_44252.1, CAJAN_38550.1, CAJAN_14067.1, CAJAN_14943.1, CAJAN_16076.1
3. H+ + O-phosphoethanolamine + CTP => CDP-ethanolamine + diphosphate (EC 2.7.7.14)
   enzyme: ethanolamine-phosphate cytidylyltransferase, encoded by CAJAN_34952.1, CAJAN_23206.1
4. a 1,2-diacyl-sn-glycerol + CDP-ethanolamine => a phosphatidylethanolamine + CMP + H+ (EC 2.7.8.1)
   no enzyme is linked to this step in the database

Genes (7): CAJAN_44252.1, CAJAN_38550.1, CAJAN_14067.1, CAJAN_14943.1, CAJAN_16076.1, CAJAN_34952.1, CAJAN_23206.1

The pathway described above is: phosphatidylethanolamine biosynthesis II

Identifier: PWY4FS-6
Synonyms: Kennedy pathway
Pathway class: Phosphatidylethanolamine Biosynthesis
Evidence in the reference record: computational

Summary (from the reference record of this pathway):
Phospholipids are the major structural components of biological membranes in plants, animals, and yeasts. In plants, phospholipids predominate extra-chloroplast membranes including the plasma membrane, mitochondria membrane, endoplasmic reticulum, and microsomal membrane, with phosphatidylcholine and phosphatidylethanolamine being the major constituents. Phospholipids are mostly synthesized in the endoplasmic reticulum membrane. Once synthesized, they are transported to other phospholipid containing membranes. There are at least three different pathways contribute to phosphatidylethanolamine biosynthesis, the decarboxylation pathway (phosphatidylserine and phosphatidylethanolamine biosynthesis I), the phosphoethanolamine transfer pathway (depicted here), and the base (head group) exchange reaction (a phosphatidylethanolamine + L-serine <=> a phosphatidylserine + ethanolamine). The phosphoethanolamine transfer pathway (this one) is believed to be the major pathway in phosphatidylserine biosynthesis.
